# Starch and sucrose metabolism - Podospora anserina
KEGG pathway pan00500
Organism: Podospora anserina (Eukaryotes > Fungi > Ascomycetes > Sordariomycetes)
Derived from the reference map by orthology, which does not show that the pathway is active here.
Class: Metabolism > Carbohydrate metabolism

Glycogen biosynthesis, glucose-1P => glycogen/starch (module M00854, complete in this genome):
Step 1: D-Glucose 1-phosphate => UDP-glucose. UTP + D-Glucose 1-phosphate <=> Diphosphate + UDP-glucose (R00289, EC 2.7.7.9). Catalysed by UTP--glucose-1-phosphate uridylyltransferase: PODANSg10020.
Step 2: UDP-glucose => Amylose. UDP-glucose + Amylose <=> UDP + Amylose (R00292, EC 2.4.1.11). Catalysed by glycogen synthase: PODANSg8987; glycogenin: PODANSg8384.
Step 3: From the substrate of step 1: D-Glucose 1-phosphate => ADP-glucose. Reaction R00948. No gene is listed for this step.
Step 4: ADP-glucose => Amylose. Reaction R02421. No gene is listed for this step.
Step 5: Amylose <=> Starch (R02110, EC 2.4.1.18). Catalysed by 1,4-alpha-glucan branching enzyme: PODANSg7093.

Glycogen degradation, glycogen => glucose-6P (module M00855, complete in this genome):
Step 1: Starch => D-Glucose 1-phosphate. Starch + Orthophosphate <=> Amylose + D-Glucose 1-phosphate (R02111, EC 2.4.1.1). Catalysed by glycogen phosphorylase: PODANSg3755; glycogen debranching enzyme: PODANSg09886.
Step 2: D-Glucose 1-phosphate <=> D-Glucose 6-phosphate (R08639, EC 5.4.2.2). Catalysed by phosphoglucomutase: PODANSg2151.

Further reactions:
- D-Glucose => D-Glucose 6-phosphate. ATP + D-Glucose <=> ADP + D-Glucose 6-phosphate (R00299, EC 2.7.1.1). Catalysed by hexokinase: PODANSg3980, PODANSg09944.
- alpha,alpha-Trehalose => D-Glucose. alpha,alpha-Trehalose + H2O <=> 2 D-Glucose (R00010, EC 3.2.1.28). Catalysed by alpha,alpha-trehalase: PODANSg8867, PODANSg09446.
- D-Glucose 6-phosphate <=> D-Fructose 6-phosphate (R00771, EC 5.3.1.9). Catalysed by glucose-6-phosphate isomerase: PODANS72p112.
- UDP-glucose + D-Glucose 6-phosphate => alpha,alpha'-Trehalose 6-phosphate. UDP-glucose + alpha-D-Glucose 6-phosphate <=> UDP + alpha,alpha'-Trehalose 6-phosphate (R02737, EC 2.4.1.15). Catalysed by trehalose 6-phosphate synthase: PODANSg1284; trehalose 6-phosphate synthase/phosphatase: PODANSg2270.
- alpha,alpha'-Trehalose 6-phosphate => alpha,alpha-Trehalose. alpha,alpha'-Trehalose 6-phosphate + H2O <=> alpha,alpha-Trehalose + Orthophosphate (R02778, EC 3.1.3.12). Catalysed by trehalose 6-phosphate synthase/phosphatase: PODANSg2270.
- Cellulose => Cellobiose. Cellulose + H2O <=> Cellulose + Cellobiose (R02886, EC 3.2.1.91). Catalysed by cellulose 1,4-beta-cellobiosidase: PODANSg1427, PODANSg3856, PODANSg345, PODANSg10024; cellulose 1,4-beta-cellobiosidase: PODANSg221, PODANSg660, PODANSg909, PODANSg182.
- Cellobiose => D-Glucose. Cellobiose + H2O <=> 2 D-Glucose (R00306, EC 3.2.1.21). Catalysed by beta-glucosidase: PODANSg5455; beta-glucosidase: PODANSg329, PODANSg2811, PODANSg4734, PODANSg5578, PODANSg8883, PODANS72p307, PODANSg1771, PODANSg8786.
- Cellulose => Cellodextrin. Cellulose + H2O <=> Cellulose + Cellodextrin (R11307, EC 3.2.1.4). Catalysed by endoglucanase: PODANSg09861, PODANSg1040, PODANSg5505, PODANSg8536, PODANSg09528; cellulase: PODANSg3372, PODANSg735.
- Cellodextrin => Cellobiose + D-Glucose. Cellodextrin + (n-2) H2O <=> (n-2) D-Glucose + Cellobiose (R02887, EC 3.2.1.21). Catalysed by beta-glucosidase: PODANSg5455; beta-glucosidase: PODANSg329, PODANSg2811, PODANSg4734, PODANSg5578, PODANSg8883, PODANS72p307, PODANSg1771, PODANSg8786.
- Cellodextrin <=> Cellobiose (R11308, EC 3.2.1.4, 3.2.1.91). Catalysed by endoglucanase: PODANSg09861, PODANSg1040, PODANSg5505, PODANSg8536, PODANSg09528; cellulose 1,4-beta-cellobiosidase: PODANSg1427, PODANSg3856, PODANSg345, PODANSg10024; cellulase: PODANSg3372, PODANSg735; cellulose 1,4-beta-cellobiosidase: PODANSg221, PODANSg660, PODANSg909, PODANSg182.
- ADP-glucose => D-Glucose 1-phosphate. ADP-glucose + H2O <=> AMP + D-Glucose 1-phosphate (R00951, EC 3.6.1.21). Catalysed by ADP-sugar diphosphatase: PODANSg4036.
- Starch => D-Glucose. Starch + H2O <=> D-Glucose + Starch (R01790, EC 3.2.1.3). Catalysed by glucoamylase: PODANSg6197, PODANSg6315.
- Starch <=> Dextrin + Maltose (R02112, EC 3.2.1.1). Catalysed by alpha-amylase: PODANSg1062, PODANSg1348, PODANSg6819, PODANSg5975.
- Maltose => D-Glucose. Maltose + H2O <=> 2 D-Glucose (R00028, EC 3.2.1.20). Catalysed by alpha-glucosidase: PODANSg09931, PODANSg1209, PODANSg7791.
- Dextrin => D-Glucose. Dextrin + H2O <=> D-Glucose + Dextrin (R01791, EC 3.2.1.10, 3.2.1.3). Catalysed by glucoamylase: PODANSg6197, PODANSg6315; oligo-1,6-glucosidase: PODANSg4088.
- Maltodextrin => Maltose. Maltodextrin + H2O <=> Maltose (R11262, EC 3.2.1.1). Catalysed by alpha-amylase: PODANSg1062, PODANSg1348, PODANSg6819, PODANSg5975.
- Sucrose => D-Glucose + D-Fructose. Sucrose + H2O <=> D-Fructose + D-Glucose (R00801, EC 3.2.1.10, 3.2.1.20). Catalysed by oligo-1,6-glucosidase: PODANSg4088; alpha-glucosidase: PODANSg09931, PODANSg1209, PODANSg7791.
- D-Fructose => D-Fructose 6-phosphate. ATP + D-Fructose <=> ADP + D-Fructose 6-phosphate (R00760, EC 2.7.1.1). Catalysed by hexokinase: PODANSg3980, PODANSg09944.
- Isomaltose => D-Glucose. Isomaltose + H2O <=> alpha-D-Glucose + D-Glucose (R01718, EC 3.2.1.10). Catalysed by oligo-1,6-glucosidase: PODANSg4088.
- UDP-glucose => 1,3-beta-D-Glucan. UDP-glucose + 1,3-beta-D-Glucan <=> UDP + 1,3-beta-D-Glucan (R03118, EC 2.4.1.34). Catalysed by 1,3-beta-glucan synthase: PODANSg1678.
- 1,3-beta-D-Glucan => D-Glucose. 1,3-beta-D-Glucan + H2O <=> D-Glucose + 1,3-beta-D-Glucan (R00308, EC 3.2.1.39, 3.2.1.58). Catalysed by glucan endo-1,3-beta-D-glucosidase: PODANSg2441, PODANSg6210; glucan 1,3-beta-glucosidase: PODANSg2894, PODANSg2967, PODANS72p295, PODANSg3399, PODANSg4689.
- beta-D-Glucoside => D-Glucose. beta-D-Glucoside + H2O <=> D-Glucose + ROH (R03527, EC 3.2.1.21). Catalysed by beta-glucosidase: PODANSg5455; beta-glucosidase: PODANSg329, PODANSg2811, PODANSg4734, PODANSg5578, PODANSg8883, PODANS72p307, PODANSg1771, PODANSg8786.

Other genes on the map:
- PODANSg09826: hypothetical protein [K22337]

Compounds on the reference map, across all species:
UDP-glucose; D-Glucose; Sucrose; D-Glucose 6-phosphate; D-Fructose; D-Glucose 1-phosphate; UDP-glucuronate; D-Xylose; Cellobiose; UDP-D-xylose; D-Glucuronate; Maltose; beta-D-Glucose; Isomaltose; alpha-D-Glucose; D-Galacturonate; Starch; GDP-glucose; Pectate; ADP-glucose; CDP-glucose; UDP-D-galacturonate; beta-D-Glucose 1-phosphate; alpha-D-Glucose 6-phosphate; alpha,alpha'-Trehalose 6-phosphate; Pectin; Amylose; Dextrin; Cellulose; 1,3-beta-D-Glucan; Cyclomaltodextrin; alpha,alpha-Trehalose; beta-D-Glucose 6-phosphate; alpha-D-Glucose 1,6-bisphosphate; D-Glucoside; Maltodextrin; Cellotetraose; beta-D-Fructose; 1,4-beta-D-Xylan; Sucrose 6'-phosphate; Maltose 6'-phosphate; beta-D-Glucuronoside; beta-D-Fructose 6-phosphate; 3-Ketosucrose; Levan; Celloheptaose; Cellohexaose; Cellopentaose; Cellotriose; Sucrose 6-phosphate; alpha-Maltose 1-phosphate

Modules complete in this genome:
- Glycogen degradation, glycogen => glucose-6P (M00855)
- Glycogen biosynthesis, glucose-1P => glycogen/starch (M00854)
